Organism: Colwellia psychrerythraea. Proteins placed by automatic annotation (unreviewed entries).

Sub-pathway: isopentenyl diphosphate from 1-deoxy-D-xylulose 5-phosphate
Step 1 of 6: 1-deoxy-D-xylulose-5-phosphate reductoisomerase (EC 1.1.1.267). Genes: dxr (ND2E_3194, A0A099KKJ7)
  2-C-methyl-D-erythritol 4-phosphate + NADP(+) = 1-deoxy-D-xylulose 5-phosphate + NADPH + H(+) [RHEA:13717]
Step 2 of 6: 2-C-methyl-D-erythritol 4-phosphate cytidylyltransferase (EC 2.7.7.60). Genes: ispD (ND2E_0538, A0A099K9Z0)
  2-C-methyl-D-erythritol 4-phosphate + CTP + H(+) = 4-CDP-2-C-methyl-D-erythritol + diphosphate [RHEA:13429]
Step 3 of 6: 4-(cytidine 5'-diphospho)-2-C-methyl-D-erythritol kinase (EC 2.7.1.148). Genes: ispE (ND2E_2454, A0A099KTI7)
  4-CDP-2-C-methyl-D-erythritol + ATP = 4-CDP-2-C-methyl-D-erythritol 2-phosphate + ADP + H(+) [RHEA:18437]
Step 4 of 6: 2-C-methyl-D-erythritol 2,4-cyclodiphosphate synthase (EC 4.6.1.12). Genes: ispF (ND2E_0539, A0A099KAS6)
  4-CDP-2-C-methyl-D-erythritol 2-phosphate = 2-C-methyl-D-erythritol 2,4-cyclic diphosphate + CMP [RHEA:23864]
Step 5 of 6: (E)-4-hydroxy-3-methylbut-2-enyl-diphosphate synthase (flavodoxin) (EC 1.17.7.3). Genes: ispG (ND2E_1250, A0A099L0R6)
  (2E)-4-hydroxy-3-methylbut-2-enyl diphosphate + oxidized [flavodoxin] + H2O + 2 H(+) = 2-C-methyl-D-erythritol 2,4-cyclic diphosphate + reduced [flavodoxin] [RHEA:43604]
Step 6 of 6: 4-hydroxy-3-methylbut-2-enyl diphosphate reductase (EC 1.17.7.4). Genes: ispH (ND2E_0673, A0A099KA89)
  dimethylallyl diphosphate + 2 oxidized [2Fe-2S]-[ferredoxin] + H2O = (2E)-4-hydroxy-3-methylbut-2-enyl diphosphate + 2 reduced [2Fe-2S]-[ferredoxin] + 2 H(+) [RHEA:24825]
  isopentenyl diphosphate + 2 oxidized [2Fe-2S]-[ferredoxin] + H2O = (2E)-4-hydroxy-3-methylbut-2-enyl diphosphate + 2 reduced [2Fe-2S]-[ferredoxin] + 2 H(+) [RHEA:24488]

Pathway: isopentenyl diphosphate biosynthesis via DXP pathway (isoprenoid biosynthesis) in Colwellia psychrerythraea.
